Organism: Acromyrmex echinatior. Proteins placed by automatic annotation (unreviewed entries).

Other members. Genes: G5I_06608 (F4WLI1), G5I_11055 (F4WYK2)

Pathway: phosphatidylethanolamine biosynthesis (phospholipid metabolism) in Acromyrmex echinatior.
